fwgem Scytosiphon promiscuus MALE: palmitate biosynthesis II (type II fatty acid synthase)
Organism: Scytosiphon promiscuus
31 reactions and 24 genes.

1. acetoacetyl-[acyl-carrier protein] reductase
   an acetoacetyl-[acp] + NADPH + H+ → a (3R)-3-hydroxybutanoyl-[acp] + NADP+  (cytosol)
   Genes: (S_promiscuus_M_contig35_10869_1) or (S_promiscuus_M_contig2_4855_1) or (S_promiscuus_M_contig3_8888_1) or (S_promiscuus_M_contig2_5142_1) or (S_promiscuus_M_contig35_10985_1)

2. (3R)-3-hydroxybutanoyl-[acyl-carrier-protein] hydratase
   a (3R)-3-hydroxybutanoyl-[acp] → H2O + a (2E)-but-2-enoyl-[acp]  (cytosol)
   Genes: S_promiscuus_M_contig3_9452_1

3. crotonyl-[acp] reductase
   a (2E)-but-2-enoyl-[acp] + NADH + H+ → a butanoyl-[acp] + NAD+  (cytosol)
   Genes: (S_promiscuus_M_contig26_7769_1) or (S_promiscuus_M_contig1_724_1) or (S_promiscuus_M_contig49_14238_1)

4. 3-oxo-hexanoyl-[acyl-carrier protein] synthase
   a butanoyl-[acp] + a malonyl-[acp] + H+ → a 3-oxohexanoyl-[acp] + CO2 + a soluble [acyl-carrier protein]  (cytosol)
   Genes: (S_promiscuus_M_contig1_688_1) or (S_promiscuus_M_contig13_2202_1) or (S_promiscuus_M_contig5_14941_1)

5. 3-hydroxyhexanoyl-[acyl-carrier protein] reductase
   a 3-oxohexanoyl-[acp] + NADPH + H+ → a (3R)-3-hydroxyhexanoyl-[acp] + NADP+  (cytosol)
   Genes: (S_promiscuus_M_contig3_8888_1) or (S_promiscuus_M_contig2_4855_1) or (S_promiscuus_M_contig2_5142_1) or (S_promiscuus_M_contig35_10985_1) or (S_promiscuus_M_contig35_10869_1)

6. (3R)-3-Hydroxybutanoyl-[acyl-carrier-protein] hydro-lyase
   a (3R)-3-hydroxyhexanoyl-[acp] → a (2E)-hex-2-enoyl-[acp] + H2O  (cytosol)
   Genes: S_promiscuus_M_contig3_9452_1

7. trans hex-2-enoyl-[acp]-reductase
   a (2E)-hex-2-enoyl-[acp] + NADH + H+ → a hexanoyl-[acp] + NAD+  (cytosol)
   Genes: (S_promiscuus_M_contig26_7769_1) or (S_promiscuus_M_contig1_724_1) or (S_promiscuus_M_contig49_14238_1)

8. 3-oxo-octanoyl-[acyl-carrier protein] synthase
   a malonyl-[acp] + a hexanoyl-[acp] + H+ → a 3-oxooctanoyl-[acp] + a soluble [acyl-carrier protein] + CO2  (cytosol)
   Genes: (S_promiscuus_M_contig1_688_1) or (S_promiscuus_M_contig13_2202_1) or (S_promiscuus_M_contig5_14941_1)

9. 3-oxo-octanoyl-[acyl-carrier protein] reductase
   a 3-oxooctanoyl-[acp] + NADPH + H+ → a (3R)-3-hydroxyoctanoyl-[acp] + NADP+  (cytosol)
   Genes: (S_promiscuus_M_contig3_8888_1) or (S_promiscuus_M_contig2_4855_1) or (S_promiscuus_M_contig2_5142_1) or (S_promiscuus_M_contig35_10985_1) or (S_promiscuus_M_contig35_10869_1)

10. (3R)-3-hydroxyoctanoyl-[acyl-carrier protein] hydro-lyase (oct-2-enoyl-[acyl-carrier protein]-forming)
   a (3R)-3-hydroxyoctanoyl-[acp] → a (2E)-oct-2-enoyl-[acp] + H2O  (cytosol)
   Genes: S_promiscuus_M_contig3_9452_1

11. trans oct-2-enoyl-[acp] reductase
   a (2E)-oct-2-enoyl-[acp] + NADH + H+ → an octanoyl-[acp] + NAD+  (cytosol)
   Genes: (S_promiscuus_M_contig26_7769_1) or (S_promiscuus_M_contig1_724_1) or (S_promiscuus_M_contig49_14238_1)

12. 3-oxo-decanoyl-[acyl-carrier protein] synthase
   H+ + an octanoyl-[acp] + a malonyl-[acp] → a 3-oxodecanoyl-[acp] + CO2 + a soluble [acyl-carrier protein]  (cytosol)
   Genes: (S_promiscuus_M_contig1_688_1) or (S_promiscuus_M_contig13_2202_1) or (S_promiscuus_M_contig5_14941_1)

13. 3-oxo-decanoyl-[acyl-carrier protein] reductase
   a 3-oxodecanoyl-[acp] + NADPH + H+ → a (3R)-3-hydroxydecanoyl-[acp] + NADP+  (cytosol)
   Genes: (S_promiscuus_M_contig3_8888_1) or (S_promiscuus_M_contig2_4855_1) or (S_promiscuus_M_contig2_5142_1) or (S_promiscuus_M_contig35_10985_1) or (S_promiscuus_M_contig35_10869_1)

14. (3R)-3-hydroxydecanoyl-[acyl-carrier protein] hydro-lyase
   a (3R)-3-hydroxydecanoyl-[acp] → a (2E)-dec-2-enoyl-[acp] + H2O  (cytosol)
   Genes: S_promiscuus_M_contig3_9452_1

15. trans-Δ2-decenoyl-[acp]-reductase
   a (2E)-dec-2-enoyl-[acp] + NADH + H+ → a decanoyl-[acp] + NAD+  (cytosol)
   Genes: (S_promiscuus_M_contig26_7769_1) or (S_promiscuus_M_contig1_724_1) or (S_promiscuus_M_contig49_14238_1)

16. 3-oxo-dodecanoyl-[acyl-carrier protein] synthase
   a decanoyl-[acp] + a malonyl-[acp] + H+ → a 3-oxododecanoyl-[acp] + CO2 + a soluble [acyl-carrier protein]  (cytosol)
   Genes: (S_promiscuus_M_contig1_688_1) or (S_promiscuus_M_contig13_2202_1) or (S_promiscuus_M_contig5_14941_1)

17. 3-oxo-dodecanoyl-[acyl-carrier protein] reductase
   a 3-oxododecanoyl-[acp] + NADPH + H+ → a (3R)-3-hydroxydodecanoyl-[acp] + NADP+  (cytosol)
   Genes: (S_promiscuus_M_contig3_8888_1) or (S_promiscuus_M_contig2_4855_1) or (S_promiscuus_M_contig2_5142_1) or (S_promiscuus_M_contig35_10985_1) or (S_promiscuus_M_contig35_10869_1)

18. (3R)-3-Hydroxybutanoyl-[acyl-carrier-protein] hydro-lyase
   a (3R)-3-hydroxydodecanoyl-[acp] → a (2E)-dodec-2-enoyl-[acp] + H2O  (cytosol)
   Genes: S_promiscuus_M_contig3_9452_1

19. trans dodec-2-enoyl-[acp] reductase
   a (2E)-dodec-2-enoyl-[acp] + NADH + H+ → a dodecanoyl-[acp] + NAD+  (cytosol)
   Genes: (S_promiscuus_M_contig26_7769_1) or (S_promiscuus_M_contig1_724_1) or (S_promiscuus_M_contig49_14238_1)

20. Dodecanoyl-[acyl-carrier-protein] hydrolase
   a dodecanoyl-[acp] + H2O → a soluble [acyl-carrier protein] + laurate + H+  (cytosol)
   Genes: (S_promiscuus_M_contig44_13470_1) or (S_promiscuus_M_contig2_5431_1) or (S_promiscuus_M_contig7_17323_1)

21. fatty-acid--CoA ligase (dodecanoate), peroxisomal
   laurate + CoA + ATP → lauroyl-CoA + diphosphate + AMP  (cytosol)
   Genes: (S_promiscuus_M_contig42_13143_1) or (S_promiscuus_M_contig27_7964_1) or (S_promiscuus_M_contig27_7974_1) or (S_promiscuus_M_contig36_11126_1) or (S_promiscuus_M_contig10_925_1) or (S_promiscuus_M_contig8_17832_1) or (S_promiscuus_M_contig45_13593_1) or (S_promiscuus_M_contig27_7964_1 and S_promiscuus_M_contig27_7974_1) or (S_promiscuus_M_contig48_13993_1) or (S_promiscuus_M_contig19_4516_1)

22. dodecanoyl-[acyl-carrier-protein]:malonyl-[acyl-carrier-protein]
   a dodecanoyl-[acp] + a malonyl-[acp] + H+ → a 3-oxotetradecanoyl-[acp] + CO2 + a soluble [acyl-carrier protein]  (cytosol)
   Genes: (S_promiscuus_M_contig1_688_1) or (S_promiscuus_M_contig13_2202_1) or (S_promiscuus_M_contig5_14941_1)

23. 3-oxo-meristoyl-[acyl-carrier protein] reductase
   a 3-oxotetradecanoyl-[acp] + NADPH + H+ → a (3R)-3-hydroxytetradecanoyl-[acp] + NADP+  (cytosol)
   Genes: (S_promiscuus_M_contig3_8888_1) or (S_promiscuus_M_contig2_4855_1) or (S_promiscuus_M_contig2_5142_1) or (S_promiscuus_M_contig35_10985_1) or (S_promiscuus_M_contig35_10869_1)

24. (3R)-3-Hydroxypalmitoyl-[acyl-carrier-protein] hydro-lyase
   a (3R)-3-hydroxytetradecanoyl-[acp] → a (2E)-tetradec-2-enoyl-[acp] + H2O  (cytosol)
   Genes: S_promiscuus_M_contig3_9452_1

25. trans tetradec-2-enoyl-[acp] reductase
   a (2E)-tetradec-2-enoyl-[acp] + NADH + H+ → a myristoyl-[acp] + NAD+  (cytosol)
   Genes: (S_promiscuus_M_contig26_7769_1) or (S_promiscuus_M_contig1_724_1) or (S_promiscuus_M_contig49_14238_1)

26. 3-oxo-palmitoyl-[acyl-carrier protein] synthase
   a myristoyl-[acp] + a malonyl-[acp] + H+ → a 3-oxohexadecanoyl-[acp] + CO2 + a soluble [acyl-carrier protein]  (cytosol)
   Genes: (S_promiscuus_M_contig1_688_1) or (S_promiscuus_M_contig13_2202_1) or (S_promiscuus_M_contig5_14941_1)

27. 3-oxo-palmitoyl-[acyl-carrier protein] reductase
   a 3-oxohexadecanoyl-[acp] + NADPH + H+ → a (3R)-3-hydroxyhexadecanoyl-[acp] + NADP+  (cytosol)
   Genes: (S_promiscuus_M_contig3_8888_1) or (S_promiscuus_M_contig2_4855_1) or (S_promiscuus_M_contig2_5142_1) or (S_promiscuus_M_contig35_10985_1) or (S_promiscuus_M_contig35_10869_1)

28. (3R)-3-hydroxypalmitoyl-[acyl-carrier protein] hydro-lyase (hexadec-2-enoyl-[acyl-carrier protein]-forming)
   a (3R)-3-hydroxyhexadecanoyl-[acp] → H2O + a (2E)-hexadec-2-enoyl-[acp]  (cytosol)
   Genes: S_promiscuus_M_contig3_9452_1

29. trans hexadecenoyl-[acp] reductase
   a (2E)-hexadec-2-enoyl-[acp] + NADH + H+ → a palmitoyl-[acp] + NAD+  (cytosol)
   Genes: (S_promiscuus_M_contig26_7769_1) or (S_promiscuus_M_contig1_724_1) or (S_promiscuus_M_contig49_14238_1)

30. fatty-acyl-ACP hydrolase
   a palmitoyl-[acp] + H2O → palmitate + a soluble [acyl-carrier protein] + H+  (cytosol)
   Genes: (S_promiscuus_M_contig7_17323_1) or (S_promiscuus_M_contig2_5431_1) or (S_promiscuus_M_contig44_13470_1)

31. Palmitate:CoA ligase (AMP-forming)
   palmitate + CoA + ATP → palmitoyl-CoA + diphosphate + AMP  (cytosol)
   Genes: (S_promiscuus_M_contig10_925_1) or (S_promiscuus_M_contig36_11126_1) or (S_promiscuus_M_contig27_7964_1 and S_promiscuus_M_contig27_7974_1) or (S_promiscuus_M_contig45_13593_1) or (S_promiscuus_M_contig8_17832_1) or (S_promiscuus_M_contig42_13143_1) or (S_promiscuus_M_contig27_7974_1) or (S_promiscuus_M_contig48_13993_1) or (S_promiscuus_M_contig19_4516_1) or (S_promiscuus_M_contig27_7964_1)

Genes: S_promiscuus_M_contig44_13470_1, S_promiscuus_M_contig2_5431_1, S_promiscuus_M_contig7_17323_1, S_promiscuus_M_contig3_9452_1, S_promiscuus_M_contig42_13143_1, S_promiscuus_M_contig27_7964_1, S_promiscuus_M_contig27_7974_1, S_promiscuus_M_contig36_11126_1, S_promiscuus_M_contig10_925_1, S_promiscuus_M_contig8_17832_1, S_promiscuus_M_contig45_13593_1, S_promiscuus_M_contig48_13993_1, S_promiscuus_M_contig19_4516_1, S_promiscuus_M_contig35_10869_1, S_promiscuus_M_contig2_4855_1, S_promiscuus_M_contig3_8888_1, S_promiscuus_M_contig2_5142_1, S_promiscuus_M_contig35_10985_1, S_promiscuus_M_contig1_688_1, S_promiscuus_M_contig13_2202_1, S_promiscuus_M_contig5_14941_1, S_promiscuus_M_contig26_7769_1, S_promiscuus_M_contig1_724_1, S_promiscuus_M_contig49_14238_1